# Starch and sucrose metabolism - Actinomadura welshii
KEGG pathway aws00500
Organism: Actinomadura welshii (Prokaryotes > Bacteria > Actinomycetota > Actinomadura)
Derived from the reference map by orthology, which does not show that the pathway is active here.
Class: Metabolism > Carbohydrate metabolism

[Trehalose biosynthesis, D-glucose-1P => trehalose (module M00565, partly present)]
1. D-Glucose 1-phosphate => ADP-glucose. Reaction R00948. No gene is listed for this step.
2. ADP-glucose => Amylose. Reaction R02421. No gene is listed for this step.
3. Amylose <=> Starch (R02110, EC 2.4.1.18). Catalysed by 1,4-alpha-glucan branching enzyme: glgB (ACN3XK_45275), glgB (ACN3XK_46245).
4. Starch => Maltodextrin. Starch + n H2O <=> (n+1) Maltodextrin (R11261, EC 3.2.1.68). Catalysed by isoamylase: glgX (ACN3XK_20520), glgX (ACN3XK_22625), glgX (ACN3XK_54365), glgX (ACN3XK_55745).
5. Maltodextrin <=> 1-alpha-D-[(1->4)-alpha-D-Glucosyl](n-1)-alpha-D-glucopyranoside (R01824, EC 5.4.99.15). Catalysed by (1->4)-alpha-D-glucan 1-alpha-D-glucosylmutase: treY (ACN3XK_54360), treY (ACN3XK_55740).
6. 1-alpha-D-[(1->4)-alpha-D-Glucosyl](n-1)-alpha-D-glucopyranoside => alpha,alpha-Trehalose. 1-alpha-D-[(1->4)-alpha-D-Glucosyl](n-1)-alpha-D-glucopyranoside + H2O <=> alpha,alpha-Trehalose + Maltodextrin (R11256, EC 3.2.1.141). Catalysed by maltooligosyltrehalose trehalohydrolase: treZ (ACN3XK_54355), treZ (ACN3XK_55735).

[Further reactions]
  D-Glucose 1-phosphate => UDP-glucose. UTP + D-Glucose 1-phosphate <=> Diphosphate + UDP-glucose (R00289, EC 2.7.7.9). Catalysed by UTP--glucose-1-phosphate uridylyltransferase: galU (ACN3XK_53375), galU (ACN3XK_54615).
  Starch => D-Glucose 1-phosphate. Starch + Orthophosphate <=> Amylose + D-Glucose 1-phosphate (R02111, EC 2.4.1.1). Catalysed by glycogen phosphorylase: glgP (ACN3XK_45245), glgP (ACN3XK_46215); 4-alpha-glucanotransferase: malQ (ACN3XK_16255), malQ (ACN3XK_16820).
  D-Glucose => D-Glucose 6-phosphate. ATP + D-Glucose <=> ADP + D-Glucose 6-phosphate (R00299, EC 2.7.1.2). Catalysed by glucokinase: glk (ACN3XK_20030), glk (ACN3XK_22280); glucokinase: ACN3XK_11815, ACN3XK_12870, ACN3XK_19680, ACN3XK_21940, ACN3XK_39235, ACN3XK_40995.
  alpha,alpha-Trehalose => D-Glucose. alpha,alpha-Trehalose + H2O <=> 2 D-Glucose (R00010, EC 3.2.1.28). Catalysed by alpha,alpha-trehalase: ACN3XK_41785, ACN3XK_43445.
  D-Glucose 6-phosphate <=> D-Fructose 6-phosphate (R00771, EC 5.3.1.9). Catalysed by glucose-6-phosphate isomerase: pgi (ACN3XK_29085), pgi (ACN3XK_30025), ACN3XK_32490, ACN3XK_32495, ACN3XK_33650, ACN3XK_33655.
  UDP-glucose + D-Glucose 6-phosphate => alpha,alpha'-Trehalose 6-phosphate. UDP-glucose + alpha-D-Glucose 6-phosphate <=> UDP + alpha,alpha'-Trehalose 6-phosphate (R02737, EC 2.4.1.15). Catalysed by trehalose 6-phosphate synthase: ACN3XK_09330, ACN3XK_10075, ACN3XK_37265, ACN3XK_37565.
  alpha,alpha'-Trehalose 6-phosphate => alpha,alpha-Trehalose. alpha,alpha'-Trehalose 6-phosphate + H2O <=> alpha,alpha-Trehalose + Orthophosphate (R02778, EC 3.1.3.12). Catalysed by trehalose 6-phosphate phosphatase: otsB (ACN3XK_09295), otsB (ACN3XK_10040).
  alpha-Maltose 1-phosphate => Amylose. alpha-Maltose 1-phosphate + Amylose(n) <=> Orthophosphate + Amylose(n+2) (R09994, EC 2.4.99.16). Catalysed by starch synthase (maltosyl-transferring): ACN3XK_24615, ACN3XK_25035, ACN3XK_45250, ACN3XK_46220.
  Cellulose => Cellobiose. Cellulose + H2O <=> Cellulose + Cellobiose (R02886, EC 3.2.1.91). Catalysed by cellulose 1,4-beta-cellobiosidase: ACN3XK_27685, ACN3XK_28070.
  Cellobiose => D-Glucose. Cellobiose + H2O <=> 2 D-Glucose (R00306, EC 3.2.1.21). Catalysed by beta-glucosidase: ACN3XK_04565, ACN3XK_04740, ACN3XK_15175, ACN3XK_19815, ACN3XK_21975, ACN3XK_22090, ACN3XK_39095, ACN3XK_40865, ACN3XK_44865, ACN3XK_45760; beta-glucosidase: ACN3XK_07210, ACN3XK_07380, ACN3XK_07840, ACN3XK_19805, ACN3XK_19850, ACN3XK_22075, ACN3XK_22115, ACN3XK_61650, ACN3XK_62125.
  6-Phospho-beta-D-glucosyl-(1,4)-D-glucose => D-Glucose 6-phosphate + D-Glucose. 6-Phospho-beta-D-glucosyl-(1,4)-D-glucose + H2O <=> D-Glucose + D-Glucose 6-phosphate (R00839, EC 3.2.1.86). Catalysed by 6-phospho-beta-glucosidase: ACN3XK_51140, ACN3XK_52015.
  Cellulose => Cellodextrin. Cellulose + H2O <=> Cellulose + Cellodextrin (R11307, EC 3.2.1.4). Catalysed by endoglucanase: ACN3XK_15840, ACN3XK_15845, ACN3XK_23085, ACN3XK_27690, ACN3XK_28075, ACN3XK_36775, ACN3XK_36795, ACN3XK_68320, ACN3XK_71065.
  Cellodextrin => Cellobiose + D-Glucose. Cellodextrin + (n-2) H2O <=> (n-2) D-Glucose + Cellobiose (R02887, EC 3.2.1.21). Catalysed by beta-glucosidase: ACN3XK_04565, ACN3XK_04740, ACN3XK_15175, ACN3XK_19815, ACN3XK_21975, ACN3XK_22090, ACN3XK_39095, ACN3XK_40865, ACN3XK_44865, ACN3XK_45760; beta-glucosidase: ACN3XK_07210, ACN3XK_07380, ACN3XK_07840, ACN3XK_19805, ACN3XK_19850, ACN3XK_22075, ACN3XK_22115, ACN3XK_61650, ACN3XK_62125.
  Cellodextrin <=> Cellobiose (R11308, EC 3.2.1.4, 3.2.1.91). Catalysed by endoglucanase: ACN3XK_15840, ACN3XK_15845, ACN3XK_23085, ACN3XK_27690, ACN3XK_28075, ACN3XK_36775, ACN3XK_36795, ACN3XK_68320, ACN3XK_71065; cellulose 1,4-beta-cellobiosidase: ACN3XK_27685, ACN3XK_28070.
  Starch <=> Dextrin + Maltose (R02112, EC 3.2.1.1, 3.2.1.133). Catalysed by alpha-amylase: ACN3XK_25530, ACN3XK_25870; cyclomaltodextrinase / maltogenic alpha-amylase / neopullulanase: ACN3XK_18820, ACN3XK_21190; maltose alpha-D-glucosyltransferase / alpha-amylase: treS (ACN3XK_24630), treS (ACN3XK_25050), treS (ACN3XK_45255), treS (ACN3XK_46225).
  Maltose => D-Glucose. Maltose + H2O <=> 2 D-Glucose (R00028, EC 3.2.1.20). Catalysed by alpha-glucosidase: ACN3XK_04590, ACN3XK_04765, ACN3XK_16185, ACN3XK_16745, ACN3XK_19875, ACN3XK_22140.
  Maltose <=> alpha,alpha-Trehalose (R01557, EC 5.4.99.16). Catalysed by maltose alpha-D-glucosyltransferase / alpha-amylase: treS.
  Maltose => D-Glucose + Amylose. Amylose + n D-Glucose <=> n Maltose (R05196, EC 2.4.1.25). Catalysed by 4-alpha-glucanotransferase: malQ.
  Maltose => alpha-Maltose 1-phosphate. ATP + Maltose <=> ADP + alpha-Maltose 1-phosphate (R09945, EC 2.7.1.175). Catalysed by maltokinase: ACN3XK_24635, ACN3XK_25055, ACN3XK_45260, ACN3XK_46230.
  Cyclomaltodextrin => Maltodextrin. Cyclomaltodextrin + H2O <=> Maltodextrin (R03122, EC 3.2.1.54). Catalysed by cyclomaltodextrinase / maltogenic alpha-amylase / neopullulanase: ACN3XK_18820, ACN3XK_21190.
  Maltodextrin => Maltose. Maltodextrin + H2O <=> Maltose (R11262, EC 3.2.1.1, 3.2.1.133). Catalysed by alpha-amylase: ACN3XK_25530, ACN3XK_25870; cyclomaltodextrinase / maltogenic alpha-amylase / neopullulanase: ACN3XK_18820, ACN3XK_21190; maltose alpha-D-glucosyltransferase / alpha-amylase: treS.
  Sucrose => D-Glucose + D-Fructose. Sucrose + H2O <=> D-Fructose + D-Glucose (R00801, EC 3.2.1.20). Catalysed by alpha-glucosidase: ACN3XK_04590, ACN3XK_04765, ACN3XK_16185, ACN3XK_16745, ACN3XK_19875, ACN3XK_22140.
  D-Fructose => D-Fructose 6-phosphate. ATP + D-Fructose <=> ADP + D-Fructose 6-phosphate (R00760, EC 2.7.1.4). Catalysed by fructokinase: ACN3XK_40645.
  beta-D-Glucoside => D-Glucose. beta-D-Glucoside + H2O <=> D-Glucose + ROH (R03527, EC 3.2.1.21). Catalysed by beta-glucosidase: ACN3XK_04565, ACN3XK_04740, ACN3XK_15175, ACN3XK_19815, ACN3XK_21975, ACN3XK_22090, ACN3XK_39095, ACN3XK_40865, ACN3XK_44865, ACN3XK_45760; beta-glucosidase: ACN3XK_07210, ACN3XK_07380, ACN3XK_07840, ACN3XK_19805, ACN3XK_19850, ACN3XK_22075, ACN3XK_22115, ACN3XK_61650, ACN3XK_62125.
